Pathway: Valine, leucine and isoleucine biosynthesis - Amborella trichopoda
KEGG pathway atr00290
Organism: Amborella trichopoda (Eukaryotes > Plants > Basal angiosperms > Amborella family)
Derived from the reference map by orthology, which does not show that the pathway is active here.
Class: Metabolism > Amino acid metabolism

[Valine/isoleucine biosynthesis, pyruvate => valine / 2-oxobutanoate => isoleucine (module M00019, complete in this genome)]
1. Pyruvate => (S)-2-Acetolactate. (S)-2-Acetolactate + CO2 <=> 2 Pyruvate (R00226, EC 2.2.1.6). Catalysed by acetolactate synthase I/II/III large subunit: 18438022, 18448092; acetolactate synthase I/III small subunit: 18448635.
2. (S)-2-Acetolactate <=> 3-Hydroxy-3-methyl-2-oxobutanoic acid (R05071, EC 1.1.1.86). Catalysed by ketol-acid reductoisomerase: 18442150.
3. 3-Hydroxy-3-methyl-2-oxobutanoic acid <=> (R)-2,3-Dihydroxy-3-methylbutanoate. (R)-2,3-Dihydroxy-3-methylbutanoate + NADP+ <=> 3-Hydroxy-3-methyl-2-oxobutanoic acid + NADPH + H+ (R04440, EC 1.1.1.86). Catalysed by ketol-acid reductoisomerase: 18442150.
- Alternative to steps 2-3: (S)-2-Acetolactate => (R)-2,3-Dihydroxy-3-methylbutanoate. (R)-2,3-Dihydroxy-3-methylbutanoate + NADP+ <=> (S)-2-Acetolactate + NADPH + H+ (R04439, EC 1.1.1.86). Catalysed by ketol-acid reductoisomerase: 18442150.
4. (R)-2,3-Dihydroxy-3-methylbutanoate => 3-Methyl-2-oxobutanoic acid. (R)-2,3-Dihydroxy-3-methylbutanoate <=> 3-Methyl-2-oxobutanoic acid + H2O (R04441, EC 4.2.1.9). Catalysed by dihydroxy-acid dehydratase: 18444052.
5. 3-Methyl-2-oxobutanoic acid => L-Valine. L-Valine + 2-Oxoglutarate <=> 3-Methyl-2-oxobutanoic acid + L-Glutamate (R01214, EC 2.6.1.42). Catalysed by branched-chain amino acid aminotransferase: 105421530, 105421531, 18424263, 18445575, 18445578.
6. New starting compound: 2-Oxobutanoate => (S)-2-Aceto-2-hydroxybutanoate. Pyruvate + 2-Oxobutanoate <=> (S)-2-Aceto-2-hydroxybutanoate + CO2 (R08648, EC 2.2.1.6). Catalysed by acetolactate synthase I/II/III large subunit: 18438022, 18448092; acetolactate synthase I/III small subunit: 18448635.
7. (S)-2-Aceto-2-hydroxybutanoate <=> (R)-3-Hydroxy-3-methyl-2-oxopentanoate (R05069, EC 1.1.1.86). Catalysed by ketol-acid reductoisomerase: 18442150.
8. (R)-3-Hydroxy-3-methyl-2-oxopentanoate <=> (R)-2,3-Dihydroxy-3-methylpentanoate. (R)-2,3-Dihydroxy-3-methylpentanoate + NADP+ <=> (R)-3-Hydroxy-3-methyl-2-oxopentanoate + NADPH + H+ (R05068, EC 1.1.1.86). Catalysed by ketol-acid reductoisomerase: 18442150.
9. (R)-2,3-Dihydroxy-3-methylpentanoate => (S)-3-Methyl-2-oxopentanoic acid. (R)-2,3-Dihydroxy-3-methylpentanoate <=> (S)-3-Methyl-2-oxopentanoic acid + H2O (R05070, EC 4.2.1.9). Catalysed by dihydroxy-acid dehydratase: 18444052.
10. (S)-3-Methyl-2-oxopentanoic acid => L-Isoleucine. L-Isoleucine + 2-Oxoglutarate <=> (S)-3-Methyl-2-oxopentanoic acid + L-Glutamate (R02199, EC 2.6.1.42). Catalysed by branched-chain amino acid aminotransferase: 105421530, 105421531, 18424263, 18445575, 18445578.

[Leucine biosynthesis, 2-oxoisovalerate => 2-oxoisocaproate (module M00432, complete in this genome)]
1. 3-Methyl-2-oxobutanoic acid + Acetyl-CoA => alpha-Isopropylmalate. alpha-Isopropylmalate + CoA <=> Acetyl-CoA + 3-Methyl-2-oxobutanoic acid + H2O (R01213, EC 2.3.3.13). Catalysed by 2-isopropylmalate synthase: 18448515.
2. alpha-Isopropylmalate <=> (2R,3S)-3-Isopropylmalate. alpha-Isopropylmalate <=> 2-Isopropylmaleate + H2O (R03968, EC 4.2.1.33). Catalysed by 3-isopropylmalate/(R)-2-methylmalate dehydratase large subunit: 18444053, 18444054; 3-isopropylmalate/(R)-2-methylmalate dehydratase small subunit: 105420440, 105420441, 18431384. Then: (2R,3S)-3-Isopropylmalate <=> 2-Isopropylmaleate + H2O (R04001, EC 4.2.1.33). Catalysed by 3-isopropylmalate/(R)-2-methylmalate dehydratase large subunit: 18444053, 18444054; 3-isopropylmalate/(R)-2-methylmalate dehydratase small subunit: 105420440, 105420441, 18431384.
3. (2R,3S)-3-Isopropylmalate => 4-Methyl-2-oxopentanoate. (2R,3S)-3-Isopropylmalate + NAD+ <=> (2S)-2-Isopropyl-3-oxosuccinate + NADH + H+ (R04426, EC 1.1.1.85). Catalysed by 3-isopropylmalate dehydrogenase: 18435895. Then: 4-Methyl-2-oxopentanoate + CO2 <=> (2S)-2-Isopropyl-3-oxosuccinate (R01652). Non-enzymatic.

[Isoleucine biosynthesis, pyruvate => 2-oxobutanoate (module M00535, partly present)]
1. Pyruvate => (R)-2-Methylmalate. Reaction R07399. No gene is listed for this step.
2. (R)-2-Methylmalate => 2-Methylmaleate. (R)-2-Methylmalate <=> 2-Methylmaleate + H2O (R03896, EC 4.2.1.35). Catalysed by 3-isopropylmalate/(R)-2-methylmalate dehydratase large subunit: 18444053, 18444054; 3-isopropylmalate/(R)-2-methylmalate dehydratase small subunit: 105420440, 105420441, 18431384.
3. 2-Methylmaleate => D-erythro-3-Methylmalate. 2-Methylmaleate + H2O <=> D-erythro-3-Methylmalate (R03898, EC 4.2.1.35). Catalysed by 3-isopropylmalate/(R)-2-methylmalate dehydratase large subunit: 18444053, 18444054; 3-isopropylmalate/(R)-2-methylmalate dehydratase small subunit: 105420440, 105420441, 18431384.
4. D-erythro-3-Methylmalate => 2-Oxobutanoate. 2-Oxobutanoate + CO2 + NADH + H+ <=> D-erythro-3-Methylmalate + NAD+ (R00994, EC 1.1.1.85). Catalysed by 3-isopropylmalate dehydrogenase: 18435895.

[Further reactions]
- L-Threonine => 2-Oxobutanoate. L-Threonine <=> 2-Oxobutanoate + Ammonia (R00996, EC 4.3.1.19). Catalysed by threonine dehydratase: OMR1 (18421520).
- L-Leucine <=> 4-Methyl-2-oxopentanoate. L-Leucine + 2-Oxoglutarate <=> 4-Methyl-2-oxopentanoate + L-Glutamate (R01090, EC 2.6.1.42). Catalysed by branched-chain amino acid aminotransferase: 105421530, 105421531, 18424263, 18445575, 18445578.

[Modules complete in this genome]
- Valine/isoleucine biosynthesis, pyruvate => valine / 2-oxobutanoate => isoleucine (M00019)
- Isoleucine biosynthesis, threonine => 2-oxobutanoate => isoleucine (M00570)
- Leucine biosynthesis, 2-oxoisovalerate => 2-oxoisocaproate (M00432)
